RNA biosynthesis > RNA polymerase III-dependent transcription > TFIIIf transcription factor heterodimer > small subunit
Vaccinium macrocarpon, MapMan bin assignment (PLAZA 5.0)

Identifier: 15.4.6.1
Parent bin: RNA biosynthesis > RNA polymerase III-dependent transcription > TFIIIf transcription factor heterodimer

Genes assigned to this bin (1):
- vmacro07910
